3-deoxy-D-manno-octulosonate biosynthesis in Agrilutibacter terrestris

Class: Carbohydrate biosynthesis. Proteins placed by automatic annotation (unreviewed entries).

Sub-pathway: 3-deoxy-D-manno-octulosonate from D-ribulose 5-phosphate
Step 2 of 3: 3-deoxy-8-phosphooctulonate synthase (EC 2.5.1.55). Genes: kdsA (H8B22_11090, A0A7H0FVH3)
  D-arabinose 5-phosphate + phosphoenolpyruvate + H2O = 3-deoxy-alpha-D-manno-2-octulosonate-8-phosphate + phosphate [RHEA:14053]
